Succinyl-CoA degradation in Crucibulum laeve

Class: Ketone metabolism. Proteins placed by automatic annotation (unreviewed entries).

Sub-pathway: acetoacetyl-CoA from succinyl-CoA
Step 1 of 1: 3-oxoacid CoA-transferase (EC 2.8.3.5). Genes: BDQ12DRAFT_635710 (A0A5C3LPY3)
  a 3-oxo acid + succinyl-CoA = a 3-oxoacyl-CoA + succinate [RHEA:24564]
